MapMan bin: Protein biosynthesis > ribosome biogenesis > small ribosomal subunit (SSU) > SSU processome > pre-40S ribosomal subunit nuclear export > export factor (Dim2)
Species: Miscanthus sinensis
Database: MapMan bin assignment (PLAZA 5.0)
Identifier: 17.1.3.2.2.2
Parent bin: Protein biosynthesis > ribosome biogenesis > small ribosomal subunit (SSU) > SSU processome > pre-40S ribosomal subunit nuclear export

Genes assigned to this bin (2):
- Misin05G298400
- Misin06G291600
